# Folate biosynthesis - Chitiniphilus purpureus
KEGG pathway chic00790
Organism: Chitiniphilus purpureus (Prokaryotes > Bacteria > Betaproteobacteria > Chitiniphilus)
The steps and any description are KEGG's general ones. This genome's genes are matched to them by orthology.
Class: Metabolism > Metabolism of cofactors and vitamins

## Tetrahydrofolate biosynthesis, GTP => THF (module M00126, complete in this genome)
1. GTP => Formamidopyrimidine nucleoside triphosphate. GTP + H2O <=> Formamidopyrimidine nucleoside triphosphate (R00428, EC 3.5.4.16). Catalysed by GTP cyclohydrolase IB: folE2 (N8I74_08970).
2. Formamidopyrimidine nucleoside triphosphate => 2,5-Diaminopyrimidine nucleoside triphosphate. Formamidopyrimidine nucleoside triphosphate + H2O <=> 2,5-Diaminopyrimidine nucleoside triphosphate + Formate (R05046, EC 3.5.4.16). Catalysed by GTP cyclohydrolase IB: folE2.
3. 2,5-Diaminopyrimidine nucleoside triphosphate <=> 2,5-Diamino-6-(5'-triphosphoryl-3',4'-trihydroxy-2'-oxopentyl)-amino-4-oxopyrimidine (R05048, EC 3.5.4.16). Catalysed by GTP cyclohydrolase IB: folE2.
4. 2,5-Diamino-6-(5'-triphosphoryl-3',4'-trihydroxy-2'-oxopentyl)-amino-4-oxopyrimidine => 7,8-Dihydroneopterin 3'-triphosphate. 7,8-Dihydroneopterin 3'-triphosphate + H2O <=> 2,5-Diamino-6-(5'-triphosphoryl-3',4'-trihydroxy-2'-oxopentyl)-amino-4-oxopyrimidine (R04639, EC 3.5.4.16). Catalysed by GTP cyclohydrolase IB: folE2.
5. 7,8-Dihydroneopterin 3'-triphosphate => Dihydroneopterin phosphate. 7,8-Dihydroneopterin 3'-triphosphate + H2O <=> Dihydroneopterin phosphate + Diphosphate (R04638, EC 3.6.1.67). Catalysed by dihydroneopterin triphosphate diphosphatase: nudB (N8I74_12095).
6. Dihydroneopterin phosphate => 7,8-Dihydroneopterin. Reaction R04621. No gene is listed for this step.
7. 7,8-Dihydroneopterin => 6-(Hydroxymethyl)-7,8-dihydropterin. 7,8-Dihydroneopterin <=> Glycolaldehyde + 6-(Hydroxymethyl)-7,8-dihydropterin (R03504, EC 4.1.2.25). Catalysed by 7,8-dihydroneopterin aldolase/epimerase/oxygenase: N8I74_12935.
8. 6-(Hydroxymethyl)-7,8-dihydropterin => 6-Hydroxymethyl-7,8-dihydropterin diphosphate. ATP + 6-(Hydroxymethyl)-7,8-dihydropterin <=> AMP + 6-Hydroxymethyl-7,8-dihydropterin diphosphate (R03503, EC 2.7.6.3). Catalysed by 2-amino-4-hydroxy-6-hydroxymethyldihydropteridine diphosphokinase: folK (N8I74_19180).
9. From the product of step 7: 6-(Hydroxymethyl)-7,8-dihydropterin => Dihydropteroate. 6-(Hydroxymethyl)-7,8-dihydropterin + 4-Aminobenzoate <=> Dihydropteroate + H2O (R03066, EC 2.5.1.15). Catalysed by dihydropteroate synthase: folP (N8I74_16065).
10. From the product of step 8: 6-Hydroxymethyl-7,8-dihydropterin diphosphate => Dihydropteroate. 6-Hydroxymethyl-7,8-dihydropterin diphosphate + 4-Aminobenzoate <=> Diphosphate + Dihydropteroate (R03067, EC 2.5.1.15). Catalysed by dihydropteroate synthase: folP.
11. Dihydropteroate => Dihydrofolate. ATP + Dihydropteroate + L-Glutamate <=> ADP + Orthophosphate + Dihydrofolate (R02237, EC 6.3.2.12, 6.3.2.17). Catalysed by dihydrofolate synthase / folylpolyglutamate synthase: folC (N8I74_10445).
12. Dihydrofolate <=> Tetrahydrofolate. Tetrahydrofolate + NAD+ <=> Dihydrofolate + NADH + H+ (R00936, EC 1.5.1.3). Catalysed by dihydrofolate reductase: N8I74_13770. Alternatively: Tetrahydrofolate + NADP+ <=> Dihydrofolate + NADPH + H+ (R00939, EC 1.5.1.3). Catalysed by dihydrofolate reductase: N8I74_13770.

## PreQ1 biosynthesis, GTP => 7-Aminomethyl-7-deazaguanine (module M00988, complete in this genome)
1. GTP => Formamidopyrimidine nucleoside triphosphate. Reaction R00428 (folE2), as in step 1 of module M00126.
2. Formamidopyrimidine nucleoside triphosphate => 2,5-Diaminopyrimidine nucleoside triphosphate. Reaction R05046 (folE2), as in step 2 of module M00126.
3. 2,5-Diaminopyrimidine nucleoside triphosphate => 2,5-Diamino-6-(5'-triphosphoryl-3',4'-trihydroxy-2'-oxopentyl)-amino-4-oxopyrimidine. Reaction R05048 (folE2), as in step 3 of module M00126.
4. 2,5-Diamino-6-(5'-triphosphoryl-3',4'-trihydroxy-2'-oxopentyl)-amino-4-oxopyrimidine => 7,8-Dihydroneopterin 3'-triphosphate. Reaction R04639 (folE2), as in step 4 of module M00126.
5. 7,8-Dihydroneopterin 3'-triphosphate => 6-Carboxy-5,6,7,8-tetrahydropterin. 7,8-Dihydroneopterin 3'-triphosphate + H2O <=> 6-Carboxy-5,6,7,8-tetrahydropterin + Acetaldehyde + Triphosphate (R09959, EC 4.1.2.50). Catalysed by 6-pyruvoyltetrahydropterin/6-carboxytetrahydropterin synthase: N8I74_17870.
6. 6-Carboxy-5,6,7,8-tetrahydropterin => 7-Carboxy-7-carbaguanine. 6-Carboxy-5,6,7,8-tetrahydropterin <=> 7-Carboxy-7-carbaguanine + Ammonia (R10002, EC 4.3.99.3). Catalysed by 7-carboxy-7-deazaguanine synthase: queE (N8I74_01075).
7. 7-Carboxy-7-carbaguanine => 7-Cyano-7-carbaguanine. 2 ATP + Ammonia + 7-Carboxy-7-carbaguanine <=> 2 AMP + 2 Diphosphate + 7-Cyano-7-carbaguanine (R09978, EC 6.3.4.20). Catalysed by 7-cyano-7-deazaguanine synthase: queC (N8I74_01070).
8. 7-Cyano-7-carbaguanine => 7-Aminomethyl-7-carbaguanine. 7-Aminomethyl-7-carbaguanine + 2 NADP+ <=> 7-Cyano-7-carbaguanine + 2 NADPH + 2 H+ (R07605, EC 1.7.1.13). Catalysed by 7-cyano-7-deazaguanine reductase: queF (N8I74_11635).

## Molybdenum cofactor biosynthesis, GTP => molybdenum cofactor (module M00880, complete in this genome)
1. GTP => (8S)-3',8-Cyclo-7,8-dihydroguanosine 5'-triphosphate. GTP + S-Adenosyl-L-methionine + Reduced acceptor <=> (8S)-3',8-Cyclo-7,8-dihydroguanosine 5'-triphosphate + 5'-Deoxyadenosine + L-Methionine + Acceptor (R09394, EC 4.1.99.22). Catalysed by GTP 3',8-cyclase: moaA (N8I74_02215).
2. (8S)-3',8-Cyclo-7,8-dihydroguanosine 5'-triphosphate => Precursor Z. (8S)-3',8-Cyclo-7,8-dihydroguanosine 5'-triphosphate + H2O <=> Precursor Z + Diphosphate (R11372, EC 4.6.1.17). Catalysed by cyclic pyranopterin monophosphate synthase: moaC (N8I74_02245), moaC (N8I74_18070).
3. Precursor Z => Molybdopterin. Precursor Z + 2 Thiocarboxy-[sulfur-carrier protein] <=> Molybdopterin + 2 Sulfur-carrier protein (R09395, EC 2.8.1.12). Catalysed by molybdopterin synthase catalytic subunit: N8I74_02235.
4. Molybdopterin => Adenylated molybdopterin. ATP + Molybdopterin <=> Diphosphate + Adenylated molybdopterin (R09726, EC 2.7.7.75). Catalysed by molybdopterin adenylyltransferase: mog (N8I74_02260).
5. Adenylated molybdopterin => Molybdoenzyme molybdenum cofactor. Adenylated molybdopterin + Molybdate <=> Molybdoenzyme molybdenum cofactor + AMP + H2O (R09735, EC 2.10.1.1). Catalysed by molybdopterin molybdotransferase: N8I74_02225.

## Further reactions
- GTP => 2,5-Diamino-6-(5-phospho-D-ribosylamino)pyrimidin-4(3H)-one. GTP + 4 H2O <=> Formate + 2,5-Diamino-6-(5-phospho-D-ribosylamino)pyrimidin-4(3H)-one + 2 Orthophosphate (R00425, EC 3.5.4.25). Catalysed by GTP cyclohydrolase II: ribA (N8I74_18060); 3,4-dihydroxy 2-butanone 4-phosphate synthase / GTP cyclohydrolase II: ribBA (N8I74_09180).
- 7,8-Dihydroneopterin 3'-triphosphate => 6-Pyruvoyltetrahydropterin. 7,8-Dihydroneopterin 3'-triphosphate <=> 6-Pyruvoyltetrahydropterin + Triphosphate (R04286, EC 4.2.3.12). Catalysed by 6-pyruvoyltetrahydropterin/6-carboxytetrahydropterin synthase: N8I74_17870.
- 7,8-Dihydroneopterin => 7,8-Dihydroxanthopterin. 7,8-Dihydroneopterin + Oxygen <=> 7,8-Dihydroxanthopterin + Formate + Glycolaldehyde (R11037, EC 1.13.11.81). Catalysed by 7,8-dihydroneopterin aldolase/epimerase/oxygenase: N8I74_12935.
- 7,8-Dihydroneopterin <=> 7,8-Dihydromonapterin (R11073, EC 5.1.99.8). Catalysed by 7,8-dihydroneopterin aldolase/epimerase/oxygenase: N8I74_12935.
- Dihydrofolate <=> Folate. Dihydrofolate + NAD+ <=> Folate + NADH + H+ (R02235, EC 1.5.1.3). Catalysed by dihydrofolate reductase: N8I74_13770.
- Folate => Tetrahydrofolate. Tetrahydrofolate + 2 NAD+ <=> Folate + 2 NADH + 2 H+ (R00937, EC 1.5.1.3). Catalysed by dihydrofolate reductase: N8I74_13770.
- Tetrahydrofolate <=> THF-L-glutamate. ATP + Tetrahydrofolate + L-Glutamate <=> ADP + Orthophosphate + THF-L-glutamate (R00942, EC 6.3.2.17). Catalysed by dihydrofolate synthase / folylpolyglutamate synthase: folC.
- Folate => Tetrahydrofolate. Tetrahydrofolate + 2 NADP+ <=> Folate + 2 NADPH + 2 H+ (R00940, EC 1.5.1.3). Catalysed by dihydrofolate reductase: N8I74_13770.
- Dihydrofolate <=> Folate. Dihydrofolate + NADP+ <=> Folate + NADPH + H+ (R02236, EC 1.5.1.3). Catalysed by dihydrofolate reductase: N8I74_13770.
- 4a-Hydroxytetrahydrobiopterin => Dihydrobiopterin. 4a-Hydroxytetrahydrobiopterin <=> Dihydrobiopterin + H2O (R04734, EC 4.2.1.96). Catalysed by 4a-hydroxytetrahydrobiopterin dehydratase: N8I74_11445.
- 7,8-Dihydrobiopterin => Tetrahydrobiopterin. Tetrahydrobiopterin + NADP+ <=> 7,8-Dihydrobiopterin + NADPH + H+ (R11765, EC 1.5.1.3, 1.5.1.33). Catalysed by dihydrofolate reductase: N8I74_13770; pteridine reductase: N8I74_04115.
- Molybdoenzyme molybdenum cofactor => Guanylyl molybdenum cofactor. Molybdoenzyme molybdenum cofactor + GTP <=> Guanylyl molybdenum cofactor + Diphosphate (R11581, EC 2.7.7.77). Catalysed by molybdenum cofactor guanylyltransferase: mobA (N8I74_02240).
- 4-Amino-4-deoxychorismate => 4-Aminobenzoate. 4-Amino-4-deoxychorismate <=> 4-Aminobenzoate + Pyruvate (R05553, EC 4.1.3.38). Catalysed by 4-amino-4-deoxychorismate lyase: pabC (N8I74_06325).
- Biopterin => Tetrahydrobiopterin. Tetrahydrobiopterin + 2 NADP+ <=> Biopterin + 2 NADPH + 2 H+ (R01812, EC 1.5.1.33). Catalysed by pteridine reductase: N8I74_04115.
- Biopterin => 7,8-Dihydrobiopterin. 7,8-Dihydrobiopterin + NADP+ <=> Biopterin + NADPH + H+ (R12644, EC 1.5.1.33). Catalysed by pteridine reductase: N8I74_04115.
- Chorismate => 4-Amino-4-deoxychorismate. Chorismate + 2 L-Glutamine + H2O <=> 4-Amino-4-deoxychorismate + 2 L-Glutamate + Ammonia (R12939, EC 2.6.1.123). Catalysed by 4-amino-4-deoxychorismate synthase (2-amino-4-deoxychorismate-forming) component I: N8I74_06320.
- THF-polyglutamate <=> THF-polyglutamate. ATP + THF-polyglutamate(n) + L-Glutamate <=> ADP + Orthophosphate + THF-polyglutamate(n+1) (R04241, EC 6.3.2.17). Catalysed by dihydrofolate synthase / folylpolyglutamate synthase: folC.

## Compounds on the reference map, across all species
GTP; Tetrahydrofolate; 5-Phospho-alpha-D-ribose 1-diphosphate; 4-Hydroxybenzoate; Chorismate; Glycolaldehyde; Dihydrobiopterin; Tetrahydrobiopterin; Dihydrofolate; Folate; 4-Aminobenzoate; Sepiapterin; Dihydropteroate; 5,6,7,8-Tetrahydromethanopterin; 6-(Hydroxymethyl)-7,8-dihydropterin; 2,5-Diamino-6-(5-phospho-D-ribosylamino)pyrimidin-4(3H)-one; Pyrimidodiazepine; 7,8-Dihydrobiopterin; THF-polyglutamate; 6-Pyruvoyltetrahydropterin; 6-Lactoyl-5,6,7,8-tetrahydropterin; 6-Hydroxymethyl-7,8-dihydropterin diphosphate; 7,8-Dihydroneopterin; 7,8-Dihydroneopterin 3'-triphosphate; Formamidopyrimidine nucleoside triphosphate; 2,5-Diaminopyrimidine nucleoside triphosphate; Molybdopterin; Dihydroneopterin phosphate; Neopterin; 7,8-Dihydromethanopterin; 2,5-Diamino-6-(5'-triphosphoryl-3',4'-trihydroxy-2'-oxopentyl)-amino-4-oxopyrimidine; Biopterin; THF-L-glutamate; 4-Amino-4-deoxychorismate; 4a-Hydroxytetrahydrobiopterin; 7-Cyano-7-carbaguanine; 7-Aminomethyl-7-carbaguanine; Molybdoenzyme molybdenum cofactor; Precursor Z; Tetrahydrosarcinapterin; Adenylated molybdopterin; Guanylyl molybdenum cofactor; 6-Carboxy-5,6,7,8-tetrahydropterin; 7-Carboxy-7-carbaguanine; L-threo-Tetrahydrobiopterin; 4-(beta-D-Ribofuranosyl)aniline 5'-phosphate; N-[(7,8-Dihydropterin-6-yl)methyl]-4-(beta-D-ribofuranosyl)aniline 5'-phosphate; 7,8-Dihydroneopterin 2'-phosphate; 7,8-Dihydroneopterin 2',3'-cyclic phosphate; 5,6,7,8-Tetrahydromonapterin; 7,8-Dihydromonapterin; 7,8-Dihydroxanthopterin; 7,8-Dihydromonapterin 3'-triphosphate; 4-(beta-D-Ribofuranosyl)phenol 5'-phosphate; (8S)-3',8-Cyclo-7,8-dihydroguanosine 5'-triphosphate; Cytidylyl molybdenum cofactor; Thio-molybdenum cofactor; 6-(1'-Hydroxy-2'-oxopropyl)-tetrahydropterin

## Modules complete in this genome
- Tetrahydrofolate biosynthesis, GTP => THF (M00126)
- Molybdenum cofactor biosynthesis, GTP => molybdenum cofactor (M00880)
- PreQ1 biosynthesis, GTP => 7-Aminomethyl-7-deazaguanine (M00988)

## Related pathways
- Purine metabolism; Benzoate degradation; Phenylalanine, tyrosine and tryptophan biosynthesis; One carbon pool by folate; Methane metabolism
